MapMan bin: Photosynthesis > photophosphorylation > photosystem II > PS-II complex > reaction center complex > component D2/PsbD
Species: Lotus japonicus
Database: MapMan bin assignment (PLAZA 5.0)
Identifier: 1.1.1.2.1.2
Parent bin: Photosynthesis > photophosphorylation > photosystem II > PS-II complex > reaction center complex

Genes assigned to this bin (1):
- LjContig00489g0019208
